# Protein homeostasis > proteolysis > serine-type peptidase activities > S8-class protease (subtilisin) families > protease (SBT4)

Organism: Erigeron canadensis
Source: MapMan bin assignment (PLAZA 5.0)

Genes assigned to this bin (7):
- ECA247G1429
- ECA233G2031
- ECA240G3494
- ECA232G2464
- ECA234G2417
- ECA238G2993
- ECA232G4482

Identifier: 19.4.2.1.4
Parent bin: Protein homeostasis > proteolysis > serine-type peptidase activities > S8-class protease (subtilisin) families
